Folate Metabolism in Rhodococcus kyotonensis KB10
Subsystem of EMBL GEMs Rhodococcus kyotonensis KB10, a genome-scale metabolic model of Rhodococcus kyotonensis KB10. It holds 14 reactions and 14 genes.
The model file names no subsystems; reactions are grouped by the subsystem or pathway that their identifiers have in BiGG, VMH, KEGG or MetaCyc, so a group may be only a fragment of its pathway.

reaction | equation | compartment | EC | gene rule | PMID
FOLR2: Folate reductase | Nicotinamide adenine dinucleotide phosphate - reduced + Folate -> 7,8-Dihydrofolate + Nicotinamide adenine dinucleotide phosphate | cytosol | 1.5.1.3 | WP_068426018.1 | -
GCALDD: Glycolaldehyde dehydrogenase | Glycolaldehyde + H2O + Nicotinamide adenine dinucleotide -> Glycolate + 2 H+ + Nicotinamide adenine dinucleotide - reduced | cytosol | 1.2.1.21 | WP_068420477.1 or WP_068428822.1 or WP_068429331.1 | -
HPPK: 2-amino-4-hydroxy-6-hydroxymethyldihydropteridine diphosphokinase | ATP + 2 Amino 4 hydroxy 6 hydroxymethyl 7 8 dihydropteridine -> AMP + H+ + 2 Amino 4 hydroxy 6 hydroxymethyl 7 8 dihydropteridine diphosphate | cytosol | - | WP_068423202.1 | -
FOLD3: Dihydropteroate synthase | 4-Aminobenzoate + 2 Amino 4 hydroxy 6 hydroxymethyl 7 8 dihydropteridine diphosphate -> Dihydropteroate + Diphosphate | cytosol | 2.5.1.15 | WP_068428020.1 or WP_084423616.1 | -
FOMETRi: Aminomethyltransferase | 5-Formyltetrahydrofolate + H+ -> H2O + 5,10-Methenyltetrahydrofolate | cytosol | 2.1.2.10 | WP_068420596.1 or WP_068424027.1 | -
MTHFC: Methenyltetrahydrofolate cyclohydrolase | H2O + 5,10-Methenyltetrahydrofolate <-> 10-Formyltetrahydrofolate + H+ | cytosol | 3.5.4.9 | WP_068428342.1 | -
FTHFD: Formyltetrahydrofolate deformylase | 10-Formyltetrahydrofolate + H2O -> Formate + H+ + 5,6,7,8-Tetrahydrofolate | cytosol | 3.5.1.10 | WP_068427364.1 | -
GLYCL: Glycine Cleavage System | Glycine + Nicotinamide adenine dinucleotide + 5,6,7,8-Tetrahydrofolate -> CO2 + 5,10-Methylenetetrahydrofolate + Nicotinamide adenine dinucleotide - reduced + Ammonium | cytosol | 2.1.2.10 | WP_068431214.1 | -
MTHFD: Methylenetetrahydrofolate dehydrogenase (NADP) | 5,10-Methylenetetrahydrofolate + Nicotinamide adenine dinucleotide phosphate <-> 5,10-Methenyltetrahydrofolate + Nicotinamide adenine dinucleotide phosphate - reduced | cytosol | 1.5.1.5 | WP_068428342.1 | -
THFAT: Tetrahydrofolate aminomethyltransferase | H2O + 5,10-Methenyltetrahydrofolate -> 5-Formyltetrahydrofolate + H+ | cytosol | 2.1.2.10 | - | -
MTHFD2i: Methylenetetrahydrofolate dehydrogenase  NAD | 5,10-Methylenetetrahydrofolate + Nicotinamide adenine dinucleotide -> 5,10-Methenyltetrahydrofolate + Nicotinamide adenine dinucleotide - reduced | cytosol | 1.5.1.15 | WP_068421206.1 or WP_068428342.1 | -
MTHFR2: 5,10-methylenetetrahydrofolate reductase (NADH) | 2 H+ + 5,10-Methylenetetrahydrofolate + Nicotinamide adenine dinucleotide - reduced -> 5-Methyltetrahydrofolate + Nicotinamide adenine dinucleotide | cytosol | 1.5.1.20 | WP_084423501.1 | -
MTHFR2_1: 5,10-methylenetetrahydrofolate reductase (NADH) | H+ + 5,10-Methylenetetrahydrofolate + Nicotinamide adenine dinucleotide - reduced -> 5-Methyltetrahydrofolate + Nicotinamide adenine dinucleotide | cytosol | 1.5.1.20 | WP_084423501.1 | -
MTHFR3: 5 10 methylenetetrahydrofolatereductase  NADPH | 2 H+ + 5,10-Methylenetetrahydrofolate + Nicotinamide adenine dinucleotide phosphate - reduced -> 5-Methyltetrahydrofolate + Nicotinamide adenine dinucleotide phosphate | cytosol | 1.5.1.20 | WP_084423501.1 | -

Genes: WP_068428020.1, WP_084423616.1, WP_068426018.1, WP_068420596.1, WP_068424027.1, WP_068427364.1, WP_068420477.1, WP_068428822.1, WP_068429331.1, WP_068431214.1, WP_068423202.1, WP_068428342.1, WP_068421206.1, WP_084423501.1